Organism: Alligator mississippiensis. Proteins placed by automatic annotation (unreviewed entries).

Sub-pathway: S-methyl-5-thio-alpha-D-ribose 1-phosphate from S-methyl-5'-thioadenosine (phosphorylase route)
Step 1 of 1: S-methyl-5'-thioadenosine phosphorylase (EC 2.4.2.28). Genes: MTAP (Y1Q_0000322, A0A151LZA8)
  S-methyl-5'-thioadenosine + phosphate = 5-(methylsulfanyl)-alpha-D-ribose 1-phosphate + adenine [RHEA:11852]

Sub-pathway: L-methionine from S-methyl-5-thio-alpha-D-ribose 1-phosphate
Step 1 of 6: S-methyl-5-thioribose-1-phosphate isomerase (EC 5.3.1.23). Genes: MRI1-1 (Y1Q_0009016, A0A151MLA4)
  5-(methylsulfanyl)-alpha-D-ribose 1-phosphate = 5-(methylsulfanyl)-D-ribulose 1-phosphate [RHEA:19989]
Step 2 of 6: methylthioribulose 1-phosphate dehydratase (EC 4.2.1.109). Genes: APIP (Y1Q_0000531, A0A151MBJ7)
  5-(methylsulfanyl)-D-ribulose 1-phosphate = 5-methylsulfanyl-2,3-dioxopentyl phosphate + H2O [RHEA:15549]
Step 3 of 6: acireductone synthase (EC 3.1.3.77). Genes: ENOPH1 (Y1Q_0022378, A0A151P1A1)
  5-methylsulfanyl-2,3-dioxopentyl phosphate + H2O = 1,2-dihydroxy-5-(methylsulfanyl)pent-1-en-3-one + phosphate [RHEA:21700]
Step 5 of 6: acireductone dioxygenase (Ni(2+)-requiring) (EC 1.13.11.53); acireductone dioxygenase (Fe(2+)-requiring) (EC 1.13.11.54). Genes: ADI1 (Y1Q_0011258, A0A151N7Y2)
  1,2-dihydroxy-5-(methylsulfanyl)pent-1-en-3-one + O2 = 3-(methylsulfanyl)propanoate + CO + formate + 2 H(+) [RHEA:14161]
  1,2-dihydroxy-5-(methylsulfanyl)pent-1-en-3-one + O2 = 4-methylsulfanyl-2-oxobutanoate + formate + 2 H(+) [RHEA:24504]

Pathway: L-methionine biosynthesis via salvage pathway (amino-acid biosynthesis) in Alligator mississippiensis.
